# PGSC0003DMG400008011 targets

Organism: Solanum tuberosum
Source: PlantRegMap
Method: promoter scan with the factor's binding motif, no further support

Genes with the motif in their promoter (909):
PGSC0003DMG400003632, PGSC0003DMG400038446, PGSC0003DMG400005891, PGSC0003DMG400008018, PGSC0003DMG400020580, PGSC0003DMG400021509, PGSC0003DMG400039423, PGSC0003DMG400002913, PGSC0003DMG400019671, PGSC0003DMG401015935, PGSC0003DMG400030825, PGSC0003DMG400038655, PGSC0003DMG400017673, PGSC0003DMG400028946, PGSC0003DMG400021581, PGSC0003DMG400018678, PGSC0003DMG400022056, PGSC0003DMG400029489, PGSC0003DMG400038860, PGSC0003DMG400016468, PGSC0003DMG402031202, PGSC0003DMG400019141, PGSC0003DMG400027143, PGSC0003DMG400009620, PGSC0003DMG400001838,
PGSC0003DMG400003753, PGSC0003DMG400015842, PGSC0003DMG400044755, PGSC0003DMG400000888, PGSC0003DMG400003812, PGSC0003DMG400015640, PGSC0003DMG400026833, PGSC0003DMG401031484, PGSC0003DMG400018818, PGSC0003DMG400029177, PGSC0003DMG400023949, PGSC0003DMG400032825, PGSC0003DMG400030543, PGSC0003DMG400025977, PGSC0003DMG400022820, PGSC0003DMG400022404, PGSC0003DMG400001052, PGSC0003DMG400029195, PGSC0003DMG400000060, PGSC0003DMG400020553, PGSC0003DMG400028033, PGSC0003DMG400014954, PGSC0003DMG400006096, PGSC0003DMG400005419, PGSC0003DMG402009305,
PGSC0003DMG400015582, PGSC0003DMG400013239, PGSC0003DMG400045818, PGSC0003DMG400029337, PGSC0003DMG400015426, PGSC0003DMG400006405, PGSC0003DMG400045822, PGSC0003DMG400033911, PGSC0003DMG400010833, PGSC0003DMG400028540, PGSC0003DMG400006045, PGSC0003DMG400037636, PGSC0003DMG400033576, PGSC0003DMG400047053, PGSC0003DMG400006921, PGSC0003DMG400013413, PGSC0003DMG400027959, PGSC0003DMG400004036, PGSC0003DMG400000731, PGSC0003DMG400030665, PGSC0003DMG400019410, PGSC0003DMG400008461, PGSC0003DMG400006741, PGSC0003DMG400005737, PGSC0003DMG400045304,
PGSC0003DMG400024125, PGSC0003DMG400019619, PGSC0003DMG400030911, PGSC0003DMG401028457, PGSC0003DMG402019187, PGSC0003DMG400038903, PGSC0003DMG400034543, PGSC0003DMG402006561, PGSC0003DMG400016651, PGSC0003DMG402000895, PGSC0003DMG400030505, PGSC0003DMG400000297, PGSC0003DMG400042287, PGSC0003DMG400027726, PGSC0003DMG400025227, PGSC0003DMG400015246, PGSC0003DMG400028209, PGSC0003DMG402030861, PGSC0003DMG400021378, PGSC0003DMG400038164, PGSC0003DMG400041067, PGSC0003DMG400017627, PGSC0003DMG400003622, PGSC0003DMG400009112, PGSC0003DMG400019387,
PGSC0003DMG400047317, PGSC0003DMG402027015, PGSC0003DMG400022440, PGSC0003DMG400030448, PGSC0003DMG400024267, PGSC0003DMG400013947, PGSC0003DMG402013731, PGSC0003DMG402028457, PGSC0003DMG400001119, PGSC0003DMG400026393, PGSC0003DMG400011816, PGSC0003DMG400002261, PGSC0003DMG400044716, PGSC0003DMG400024629, PGSC0003DMG400037458, PGSC0003DMG400021118, PGSC0003DMG400014489, PGSC0003DMG400002823, PGSC0003DMG401026432, PGSC0003DMG400022487, PGSC0003DMG400022196, PGSC0003DMG400016826, PGSC0003DMG400009701, PGSC0003DMG400035333, PGSC0003DMG402000346,
PGSC0003DMG400022430, PGSC0003DMG400017726, PGSC0003DMG400017321, PGSC0003DMG400019952, PGSC0003DMG400025320, PGSC0003DMG400000512, PGSC0003DMG400021636, PGSC0003DMG400041219, PGSC0003DMG400021691, PGSC0003DMG400037485, PGSC0003DMG401013613, PGSC0003DMG400009349, PGSC0003DMG400035858, PGSC0003DMG400030519, PGSC0003DMG400002182, PGSC0003DMG400003053, PGSC0003DMG400013933, PGSC0003DMG400017402, PGSC0003DMG400000738, PGSC0003DMG400040496, PGSC0003DMG400038468, PGSC0003DMG400016504, PGSC0003DMG400026142, PGSC0003DMG400013330, PGSC0003DMG400037132,
PGSC0003DMG400012648, PGSC0003DMG400030734, PGSC0003DMG400006062, PGSC0003DMG400019539, PGSC0003DMG400001660, PGSC0003DMG400047120, PGSC0003DMG400000592, PGSC0003DMG400025889, PGSC0003DMG400004082, PGSC0003DMG400028011, PGSC0003DMG400015671, PGSC0003DMG400005174, PGSC0003DMG400024260, PGSC0003DMG400035836, PGSC0003DMG400008616, PGSC0003DMG401020664, PGSC0003DMG400043457, PGSC0003DMG400003664, PGSC0003DMG400027376, PGSC0003DMG400039415, PGSC0003DMG400017116, PGSC0003DMG400044286, PGSC0003DMG400001166, PGSC0003DMG400044812, PGSC0003DMG400025095,
PGSC0003DMG400028124, PGSC0003DMG400024710, PGSC0003DMG400043612, PGSC0003DMG400016844, PGSC0003DMG400025408, PGSC0003DMG400035308, PGSC0003DMG400008754, PGSC0003DMG400010170, PGSC0003DMG400044590, PGSC0003DMG400046719, PGSC0003DMG400029380, PGSC0003DMG400040823, PT1, PGSC0003DMG400030789, PGSC0003DMG400008664, PGSC0003DMG400037643, PGSC0003DMG400000063, PGSC0003DMG400036966, PGSC0003DMG400023576, PGSC0003DMG404009662, PGSC0003DMG402004755, PGSC0003DMG400008408, PGSC0003DMG402019012, PGSC0003DMG402016407, PGSC0003DMG400002951,
PGSC0003DMG400007069, PGSC0003DMG400000568, PGSC0003DMG400027639, PGSC0003DMG400018466, PGSC0003DMG400025747, PGSC0003DMG400001982, PGSC0003DMG400027764, PGSC0003DMG400015964, PGSC0003DMG400017788, PGSC0003DMG400025913, PGSC0003DMG400045652, PGSC0003DMG402031076, PGSC0003DMG400024711, PGSC0003DMG400042837, PGSC0003DMG402005074, PGSC0003DMG400020490, PGSC0003DMG400040856, PGSC0003DMG400006478, PGSC0003DMG400037844, PGSC0003DMG400002000, PGSC0003DMG400021384, PGSC0003DMG400005965, PGSC0003DMG402022140, PGSC0003DMG400027840, PGSC0003DMG400002777,
PGSC0003DMG400014308, PGSC0003DMG400009611, PGSC0003DMG400014596, PGSC0003DMG400006081, PGSC0003DMG400004860, PGSC0003DMG400010821, PGSC0003DMG400044282, PGSC0003DMG400000861, PGSC0003DMG400038949, PGSC0003DMG401016272, PGSC0003DMG400018284, PGSC0003DMG400008308, PGSC0003DMG400025001, PGSC0003DMG400009907, PGSC0003DMG400030315, PGSC0003DMG400007624, PGSC0003DMG400000884, PGSC0003DMG400017261, PGSC0003DMG400039524, PGSC0003DMG400006173, PGSC0003DMG400022345, PGSC0003DMG400032157, PGSC0003DMG400000981, PGSC0003DMG400000421, PGSC0003DMG400038646,
PGSC0003DMG400000555, PGSC0003DMG400038819, PGSC0003DMG400011081, PGSC0003DMG400038667, PGSC0003DMG400003330, PGSC0003DMG400009387, PGSC0003DMG400040476, PGSC0003DMG400004162, PGSC0003DMG400015793, PGSC0003DMG400011846, PGSC0003DMG400000079, PGSC0003DMG400038938, PGSC0003DMG400034920, PGSC0003DMG400005344, PGSC0003DMG400013249, PGSC0003DMG400024412, PGSC0003DMG401002858, PGSC0003DMG400032162, PGSC0003DMG400000131, PGSC0003DMG400002638, PGSC0003DMG400027253, PGSC0003DMG400000489, PGSC0003DMG400034737, PGSC0003DMG402002635, PGSC0003DMG400041421,
PGSC0003DMG400000247, PGSC0003DMG402008903, PGSC0003DMG400010477, PGSC0003DMG401003899, PGSC0003DMG400008259, PGSC0003DMG400003227, PGSC0003DMG400023391, PGSC0003DMG400038054, PGSC0003DMG400044461, PGSC0003DMG400000996, PGSC0003DMG400009432, PGSC0003DMG400027997, PGSC0003DMG400001896, PGSC0003DMG400001594, PGSC0003DMG400004800, PGSC0003DMG400003643, PGSC0003DMG400003339, PGSC0003DMG400026344, PGSC0003DMG400011957, PGSC0003DMG400024558, PGSC0003DMG400007573, PGSC0003DMG400001079, PGSC0003DMG400019879, PGSC0003DMG400015236, PGSC0003DMG400030131,
PGSC0003DMG400016497, PGSC0003DMG400012608, PGSC0003DMG400030256, PGSC0003DMG400030472, PGSC0003DMG400016526, PGSC0003DMG400033614, PGSC0003DMG400007719, PGSC0003DMG400042874, PGSC0003DMG400000085, PGSC0003DMG400018770, PGSC0003DMG400015361, PGSC0003DMG400038046, PGSC0003DMG400026338, PGSC0003DMG400029555, PGSC0003DMG400030439, PGSC0003DMG402028917, PGSC0003DMG400021627, PGSC0003DMG400039358, PGSC0003DMG400020951, PGSC0003DMG400014722, PGSC0003DMG400020193, PGSC0003DMG400035832, PGSC0003DMG400010404, PGSC0003DMG400008833, PGSC0003DMG400016242,
PGSC0003DMG400026730, PGSC0003DMG400021165, PGSC0003DMG400010895, PGSC0003DMG400001579, PGSC0003DMG400040567, PGSC0003DMG400022376, PGSC0003DMG402021239, PGSC0003DMG400012722, PGSC0003DMG400022366, PGSC0003DMG400022731, PGSC0003DMG400036077, PGSC0003DMG400020851, PGSC0003DMG400004919, PGSC0003DMG400011049, PGSC0003DMG400040922, PGSC0003DMG400011013, PGSC0003DMG400031821, PGSC0003DMG400019235, PGSC0003DMG400030551, PGSC0003DMG400026473, PGSC0003DMG400036922, PGSC0003DMG400016721, PGSC0003DMG401027860, PGSC0003DMG400022714, PGSC0003DMG402026202,
PGSC0003DMG400029801, PGSC0003DMG400004412, PGSC0003DMG400047084, PGSC0003DMG400025375, PGSC0003DMG400037146, PGSC0003DMG400007682, PGSC0003DMG401022530, PGSC0003DMG400012175, PGSC0003DMG400036684, PGSC0003DMG400002622, PGSC0003DMG403008565, PGSC0003DMG400040547, PGSC0003DMG400041214, PGSC0003DMG400008532, PGSC0003DMG400009859, PGSC0003DMG400000663, PGSC0003DMG400027385, PGSC0003DMG402017380, PGSC0003DMG400031815, PGSC0003DMG400004306, PGSC0003DMG400036095, PGSC0003DMG400045592, PGSC0003DMG400030929, PGSC0003DMG401008890, PGSC0003DMG402011656,
PGSC0003DMG400027797, PGSC0003DMG400003717, SPS, PGSC0003DMG400018166, PGSC0003DMG400038906, TYKY2, PGSC0003DMG400019158, PGSC0003DMG400029741, PGSC0003DMG400025599, PGSC0003DMG400035738, PGSC0003DMG400030237, PGSC0003DMG400028103, PGSC0003DMG400026445, PGSC0003DMG400019509, PGSC0003DMG400010370, PGSC0003DMG400019853, PGSC0003DMG402010803, PGSC0003DMG400008572, PGSC0003DMG400046839, PGSC0003DMG400033885, PGSC0003DMG400005188, PGSC0003DMG400028222, PGSC0003DMG400011146, PGSC0003DMG400020160, PGSC0003DMG401009490,
PGSC0003DMG400019241, PGSC0003DMG400013714, PGSC0003DMG400021277, PGSC0003DMG400031749, PGSC0003DMG400025328, PGSC0003DMG400003035, PGSC0003DMG400007127, PGSC0003DMG400009446, PGSC0003DMG402013505, PGSC0003DMG400002582, PGSC0003DMG400015577, PGSC0003DMG400000089, PGSC0003DMG400002687, PGSC0003DMG400033874, PGSC0003DMG400016165, PGSC0003DMG400003432, PGSC0003DMG400030120, PGSC0003DMG400017227, PGSC0003DMG400004532, PGSC0003DMG400028271, PGSC0003DMG400020352, PGSC0003DMG400003850, PGSC0003DMG401024549, PGSC0003DMG400030038, PGSC0003DMG400014336,
PGSC0003DMG400014616, PGSC0003DMG400018546, PGSC0003DMG400025093, PGSC0003DMG400008708, PGSC0003DMG400014471, PGSC0003DMG400034381, PGSC0003DMG400004411, PGSC0003DMG401002909, PGSC0003DMG400024056, PGSC0003DMG400007969, PGSC0003DMG400040077, PGSC0003DMG400016225, PGSC0003DMG400001812, PGSC0003DMG400002312, PGSC0003DMG400023742, PGSC0003DMG400044449, PGSC0003DMG400029948, PGSC0003DMG400020608, PGSC0003DMG400009182, PGSC0003DMG402025066, PGSC0003DMG400018462, PGSC0003DMG400020673, PGSC0003DMG400006975, PGSC0003DMG400010115, PGSC0003DMG400038094,
PGSC0003DMG400036444, PGSC0003DMG400000850, PGSC0003DMG400014699, PGSC0003DMG401011522, PGSC0003DMG400044383, PGSC0003DMG400041600, PGSC0003DMG400003245, PGSC0003DMG400033661, PGSC0003DMG400045611, PGSC0003DMG400017003, PGSC0003DMG400021591, PGSC0003DMG400023946, PGSC0003DMG400028183, PGSC0003DMG402010623, PGSC0003DMG403000524, PGSC0003DMG400015692, PGSC0003DMG400021790, PGSC0003DMG402006315, PGSC0003DMG400044250, PGSC0003DMG400030327, PGSC0003DMG400007424, PGSC0003DMG400011475, PGSC0003DMG400009191, PGSC0003DMG400007081, PGSC0003DMG400004083,
PGSC0003DMG400047057, PGSC0003DMG400028431, PGSC0003DMG400018768, PGSC0003DMG400000706, PGSC0003DMG400002488, PGSC0003DMG400012254, PGSC0003DMG400011057, PGSC0003DMG400000842, PGSC0003DMG400026632, PGSC0003DMG402011001, PGSC0003DMG400013268, PGSC0003DMG402029142, PGSC0003DMG401005708, PGSC0003DMG400004639, PGSC0003DMG402008019, PGSC0003DMG400046602, PGSC0003DMG400017004, PGSC0003DMG400013504, PGSC0003DMG400010415, PGSC0003DMG400030598, PGSC0003DMG400002766, PGSC0003DMG400036865, PGSC0003DMG400021664, PGSC0003DMG400029294, PGSC0003DMG400008571,
PGSC0003DMG400045972, PGSC0003DMG400020525, PGSC0003DMG400029778, PGSC0003DMG400032820, PGSC0003DMG400036719, PGSC0003DMG400011792, PGSC0003DMG400023192, PGSC0003DMG400004686, PGSC0003DMG400008519, PGSC0003DMG401026923, PGSC0003DMG400006735, PGSC0003DMG400013753, PGSC0003DMG400007738, PGSC0003DMG400008938, PGSC0003DMG400035473, PGSC0003DMG400018591, PGSC0003DMG400040974, PGSC0003DMG400029475, PGSC0003DMG400018283, PGSC0003DMG400014103, PGSC0003DMG400009140, PGSC0003DMG400046819, PGSC0003DMG400000655, PGSC0003DMG400021465, PGSC0003DMG400017162,
PGSC0003DMG400025105, PGSC0003DMG401014396, PGSC0003DMG400045458, PGSC0003DMG400044986, PPS7, PGSC0003DMG400043908, PGSC0003DMG400037222, PGSC0003DMG400021173, PGSC0003DMG400015229, PGSC0003DMG400035494, PGSC0003DMG400003460, PGSC0003DMG400035911, PGSC0003DMG400036512, PGSC0003DMG400012568, PGSC0003DMG400006668, PGSC0003DMG401029598, PGSC0003DMG400008521, PGSC0003DMG400030629, PGSC0003DMG400028550, PGSC0003DMG400013679, PGSC0003DMG400032245, PGSC0003DMG400012243, PGSC0003DMG400014007, PGSC0003DMG400001288, PGSC0003DMG400027508,
PGSC0003DMG400024633, PGSC0003DMG400013296, PGSC0003DMG400028728, PGSC0003DMG400014774, PGSC0003DMG400018361, PGSC0003DMG400045327, PGSC0003DMG400005839, PGSC0003DMG400011101, PGSC0003DMG400000791, PGSC0003DMG400007552, PGSC0003DMG400024335, PGSC0003DMG400017662, PGSC0003DMG400007488, PGSC0003DMG400010578, PGSC0003DMG400039780, PGSC0003DMG400042505, PGSC0003DMG400045704, PGSC0003DMG400037892, PGSC0003DMG400030413, PGSC0003DMG400013441, PGSC0003DMG400020113, PGSC0003DMG400010310, PGSC0003DMG400045731, PGSC0003DMG400025131, PGSC0003DMG401000018,
PGSC0003DMG400012793, PGSC0003DMG400027692, PGSC0003DMG400013414, PGSC0003DMG400034546, PGSC0003DMG400043110, PGSC0003DMG400029550, PGSC0003DMG400010836, PGSC0003DMG400012606, PGSC0003DMG400022206, PGSC0003DMG400015769, PGSC0003DMG400015734, PGSC0003DMG400010880, PGSC0003DMG401028141, PGSC0003DMG400044637, PGSC0003DMG400027788, PGSC0003DMG400000631, PGSC0003DMG400031788, PGSC0003DMG400030890, PGSC0003DMG400021282, PGSC0003DMG400002383, PGSC0003DMG400021728, PGSC0003DMG400028488, PGSC0003DMG400007867, PGSC0003DMG400030879, PGSC0003DMG400004172,
PGSC0003DMG400000096, PGSC0003DMG400030500, PGSC0003DMG400021439, PGSC0003DMG400026485, PGSC0003DMG400033900, PGSC0003DMG400028650, PGSC0003DMG404026432, PGSC0003DMG400007071, PGSC0003DMG400014430, PGSC0003DMG400013526, PGSC0003DMG400001864, PGSC0003DMG400024327, PGSC0003DMG400030841, PGSC0003DMG400008405, PGSC0003DMG400039478, PGSC0003DMG400002626, PGSC0003DMG400006388, PGSC0003DMG400005886, PGSC0003DMG400022721, PGSC0003DMG400023463, PGSC0003DMG400001865, PGSC0003DMG400040774, PGSC0003DMG400009957, PGSC0003DMG402027033, PGSC0003DMG400036381,
PGSC0003DMG400000116, PGSC0003DMG400034900, PGSC0003DMG400004272, PGSC0003DMG401020453, PGSC0003DMG400040134, PGSC0003DMG400010302, PGSC0003DMG400027219, PGSC0003DMG400030959, PGSC0003DMG400007865, PGSC0003DMG402001984, PGSC0003DMG400039362, PGSC0003DMG400009082, PGSC0003DMG400027803, PGSC0003DMG400027912, PGSC0003DMG400028187, PGSC0003DMG400019741, PGSC0003DMG402009490, PGSC0003DMG400001519, PGSC0003DMG400014924, PGSC0003DMG400021266, PGSC0003DMG400046413, PGSC0003DMG400001834, PGSC0003DMG400025069, PGSC0003DMG400034568, PGSC0003DMG400043132,
PGSC0003DMG400018500, PGSC0003DMG400002518, PGSC0003DMG400003561, PGSC0003DMG400026865, PGSC0003DMG400000185, PGSC0003DMG400008030, PGSC0003DMG400035967, PGSC0003DMG400018484, PGSC0003DMG400000756, PGSC0003DMG400040160, PGSC0003DMG400000557, PGSC0003DMG400009194, PGSC0003DMG400012878, PGSC0003DMG400015456, PGSC0003DMG400022493, PGSC0003DMG400034479, PGSC0003DMG400014727, PGSC0003DMG400028275, PGSC0003DMG402003815, PGSC0003DMG400037465, PGSC0003DMG400031486, PGSC0003DMG400038772, PGSC0003DMG400001251, PGSC0003DMG400037076, PGSC0003DMG402000796,
PGSC0003DMG400006784, PGSC0003DMG400023838, PGSC0003DMG401011794, PGSC0003DMG400004554, PGSC0003DMG400001761, PGSC0003DMG400002574, PGSC0003DMG400019831, PGSC0003DMG400046244, PGSC0003DMG400014092, PGSC0003DMG400011264, PGSC0003DMG400008587, PGSC0003DMG400004705, PGSC0003DMG400018474, PGSC0003DMG400007904, PGSC0003DMG400013098, PGSC0003DMG400004576, PGSC0003DMG400011476, PGSC0003DMG400031232, PGSC0003DMG400011973, PGSC0003DMG400022875, PGSC0003DMG400027966, PGSC0003DMG400037473, PGSC0003DMG400037547, PGSC0003DMG400015845, PGSC0003DMG400003743,
PGSC0003DMG400030332, PGSC0003DMG400013541, PGSC0003DMG400007006, PGSC0003DMG400038806, PGSC0003DMG400023358, PGSC0003DMG403025788, PGSC0003DMG400031080, PGSC0003DMG400024532, PGSC0003DMG400029407, PGSC0003DMG400017238, PGSC0003DMG400047168, PGSC0003DMG400016776, PGSC0003DMG400025054, PGSC0003DMG400001375, PGSC0003DMG401023109, PGSC0003DMG401033888, PGSC0003DMG400030646, PGSC0003DMG400004146, PGSC0003DMG400022928, PGSC0003DMG402030236, PGSC0003DMG400032561, PGSC0003DMG400029497, PGSC0003DMG400033084, PGSC0003DMG400035350, PGSC0003DMG400040928,
PGSC0003DMG400014039, PGSC0003DMG400009454, PGSC0003DMG400031345, PGSC0003DMG400034618, PGSC0003DMG400009299, PGSC0003DMG400015957, PGSC0003DMG400022163, PGSC0003DMG400046631, PGSC0003DMG400035394, PGSC0003DMG400023882, PGSC0003DMG400010656, PGSC0003DMG400035900, PGSC0003DMG400003106, PGSC0003DMG400016467, PGSC0003DMG400009908, PGSC0003DMG400021638, PGSC0003DMG402018159, PGSC0003DMG400021530, PGSC0003DMG400031102, PGSC0003DMG400024781, PGSC0003DMG400025957, PGSC0003DMG400019315, PGSC0003DMG400018704, PGSC0003DMG401009306, PGSC0003DMG400016133,
PGSC0003DMG400004477, PGSC0003DMG401011679, PGSC0003DMG400014538, PGSC0003DMG400027475, PGSC0003DMG400007384, PGSC0003DMG400023680, PGSC0003DMG400018865, PGSC0003DMG400009966, PGSC0003DMG400044023, PGSC0003DMG400021937, PGSC0003DMG400026629, PGSC0003DMG401030700, PGSC0003DMG400033131, PGSC0003DMG400014307, PGSC0003DMG401023438, PGSC0003DMG400012013, PGSC0003DMG400005665, PGSC0003DMG400013654, PGSC0003DMG400004926, PGSC0003DMG400022825, PGSC0003DMG400029628, PGSC0003DMG402024143, PGSC0003DMG402014189, PGSC0003DMG400006186, PGSC0003DMG400040543,
PGSC0003DMG400000802, PGSC0003DMG402007810, PGSC0003DMG400020431, PGSC0003DMG400008413, PGSC0003DMG402027913, PGSC0003DMG400037983, PGSC0003DMG400023721, PGSC0003DMG400031796, PGSC0003DMG400015639, PGSC0003DMG400031468, PGSC0003DMG400035901, PGSC0003DMG400004744, PGSC0003DMG400023593, PGSC0003DMG402008678, PGSC0003DMG400017570, PGSC0003DMG400036870, HRBP1, PGSC0003DMG400028493, PGSC0003DMG400017105, PGSC0003DMG400012619, PGSC0003DMG400038427, PGSC0003DMG400037645, PGSC0003DMG400026101, PGSC0003DMG400018233, PGSC0003DMG400015513,
PGSC0003DMG400018127, PGSC0003DMG400034436, PGSC0003DMG400006232, PGSC0003DMG400013398, PGSC0003DMG400033043, PGSC0003DMG400013683, PGSC0003DMG400031040, PGSC0003DMG401016404, PGSC0003DMG400003007, PGSC0003DMG400035214, PGSC0003DMG400043693, PGSC0003DMG400013977, PGSC0003DMG400038293, PGSC0003DMG400008168, PGSC0003DMG402012679, PGSC0003DMG400016187, PGSC0003DMG400027414, PGSC0003DMG400022898, PGSC0003DMG400007809, PGSC0003DMG400025262, PGSC0003DMG400041025, PGSC0003DMG400011249, PGSC0003DMG402023116, PGSC0003DMG400008568, PGSC0003DMG400020866,
PGSC0003DMG400020322, PGSC0003DMG400025731, PGSC0003DMG400001082, PGSC0003DMG400022988, PGSC0003DMG400014442, PGSC0003DMG400017491, PGSC0003DMG400021431, PGSC0003DMG400030234, PGSC0003DMG400011223, PGSC0003DMG400012747, PGSC0003DMG400020672, PGSC0003DMG400027150, PGSC0003DMG400025857, PGSC0003DMG400000875, PGSC0003DMG400023909, PGSC0003DMG400020752, PGSC0003DMG400002502, PGSC0003DMG400023910, PGSC0003DMG400000255, PGSC0003DMG400004169, PGSC0003DMG400018653, PGSC0003DMG400014953, PGSC0003DMG400004880, PGSC0003DMG400021736, PGSC0003DMG400002304,
PGSC0003DMG400023517, PGSC0003DMG400018305, PGSC0003DMG401000019, PGSC0003DMG400025822, PGSC0003DMG400034673, PGSC0003DMG401000617, PGSC0003DMG400016156, PGSC0003DMG400001980, PGSC0003DMG400015360, PGSC0003DMG402013013, PGSC0003DMG400007358, PGSC0003DMG400018071, PGSC0003DMG400004989, PGSC0003DMG401022579, PGSC0003DMG400034115, PGSC0003DMG400029062, PGSC0003DMG400017833, PGSC0003DMG400006152, PGSC0003DMG400018636, PGSC0003DMG400013412, PGSC0003DMG400029556, PGSC0003DMG400015885, PGSC0003DMG400028853, PGSC0003DMG400043257, PGSC0003DMG400018919,
PGSC0003DMG400012575, PGSC0003DMG400002837, PGSC0003DMG400013572, PGSC0003DMG400024146, PGSC0003DMG400023356, PGSC0003DMG400029165, PGSC0003DMG400024701, PGSC0003DMG400031863, PGSC0003DMG400007634, PGSC0003DMG400000431, PGSC0003DMG400019688, PGSC0003DMG400011523, PGSC0003DMG400025258, PGSC0003DMG400000929, PGSC0003DMG400044293, RBCS, PGSC0003DMG400016448, PGSC0003DMG400015962, PGSC0003DMG400025219, PGSC0003DMG402003893, PGSC0003DMG400045547, PGSC0003DMG400033873, PGSC0003DMG400022789, PGSC0003DMG400018311, PGSC0003DMG400000256,
PGSC0003DMG400043922, MBP10, PGSC0003DMG400011542, PGSC0003DMG400025789, PGSC0003DMG400040234, PGSC0003DMG400004271, PGSC0003DMG400020130, PGSC0003DMG400022061, PGSC0003DMG400030352
